S-adenosyl-L-methionine biosynthesis in Bordetella genomosp. 13

Class: Amino-acid biosynthesis. Proteins placed by automatic annotation (unreviewed entries).

Sub-pathway: S-adenosyl-L-methionine from L-methionine
Step 1 of 1: methionine adenosyltransferase (EC 2.5.1.6). Genes: metK (CAL15_22780, A0A1W6ZI75)
  L-methionine + ATP + H2O = S-adenosyl-L-methionine + phosphate + diphosphate [RHEA:21080]
